One subsystem of Path2Models BMID000000141455, a genome-scale metabolic model of Apis mellifera: 1 reaction and 2 genes.
The model assigns no subsystems; reactions are grouped by the KEGG pathway of their KEGG reaction, so a group may be only a fragment of its pathway. Arrows are two-way because the pipeline did not curate directions.

1. R02356, EC 1.14.14.1
   H2O + 16alpha-hydroxyestrone + NADP(+) <=> H(+) + estrone + dioxygen + NADPH  (intracellular)
   Genes: Cyp6as5 or LOC412209

Subsystem: Steroid hormone biosynthesis